Organism: Acinetobacter variabilis. Proteins placed by automatic annotation (unreviewed entries).

Sub-pathway: dUMP from dCTP (dUTP route)
Step 1 of 2: dCTP deaminase (EC 3.5.4.13). Genes: dcd (F969_02873, N9NM13)
  dCTP + H2O + H(+) = dUTP + NH4(+) [RHEA:22680]
Step 2 of 2: dUTP diphosphatase (EC 3.6.1.23). Genes: dut (F969_01961, N9NX77)
  dUTP + H2O = dUMP + diphosphate + H(+) [RHEA:10248]

Pathway: dUMP biosynthesis (pyrimidine metabolism) in Acinetobacter variabilis.
